Disease: familial temporal lobe epilepsy 2
Species: Mus musculus
Database: Rat Genome Database disease ontology annotations
Description: A temporal lobe epilepsy characterized by autosomal dominant inheritance of complex or partial seizures and childhood febrile seizures that has material basis in variation in the chromosome region 12q22-q23.3.
Identifier: DOID:0060755
Synonyms: ETL2; FTLE
Parent terms: is a autosomal dominant disease; is a temporal lobe epilepsy
Evidence codes: ISO sequence orthology

Genes annotated directly (1):
- Nprl3 (nitrogen permease regulator-like 3): ISO from ClinVar
